L-asparagine biosynthesis in Providencia burhodogranariea DSM 19968

Class: Amino-acid biosynthesis. Proteins placed by automatic annotation (unreviewed entries).

Sub-pathway: L-asparagine from L-aspartate (ammonia route)
Step 1 of 1: aspartate--ammonia ligase (EC 6.3.1.1). Genes: asnA (OOA_18734, K8WB11)
  L-aspartate + NH4(+) + ATP = L-asparagine + AMP + diphosphate + H(+) [RHEA:11372]
